Pathway: Pyrimidine metabolism - Pseudomonas asiatica
KEGG pathway pasi00240
Organism: Pseudomonas asiatica (Prokaryotes > Bacteria > other Gammaproteobacteria > Pseudomonas)
Projected from a reference pathway through KEGG orthologs, so not all of it need apply to this organism.
Only part of this genome's gene assignments is listed here.
Class: Metabolism > Nucleotide metabolism

Pyrimidine degradation, uracil => beta-alanine, thymine => 3-aminoisobutanoate (module M00046, complete in this genome)
1. Uracil <=> 5,6-Dihydrouracil. 5,6-Dihydrouracil + NAD+ <=> Uracil + NADH + H+ (R00977, EC 1.3.1.1). Catalysed by dihydropyrimidine dehydrogenase (NAD+) subunit PreT: LG197_23880; dihydropyrimidine dehydrogenase (NAD+) subunit PreA: preA (LG197_23885).
2. 5,6-Dihydrouracil <=> 3-Ureidopropionate. 5,6-Dihydrouracil + H2O <=> 3-Ureidopropionate (R02269, EC 3.5.2.2). Catalysed by dihydropyrimidinase: hydA (LG197_23875).
3. 3-Ureidopropionate => beta-Alanine. 3-Ureidopropionate + H2O <=> beta-Alanine + CO2 + Ammonia (R00905, EC 3.5.1.6). Catalysed by beta-ureidopropionase / N-carbamoyl-L-amino-acid hydrolase: LG197_08285, LG197_15705, LG197_23865.
4. New starting compound: Thymine <=> (R)-5,6-Dihydrothymine. (R)-5,6-Dihydrothymine + NAD+ <=> Thymine + NADH + H+ (R11026, EC 1.3.1.1). Catalysed by dihydropyrimidine dehydrogenase (NAD+) subunit PreT: LG197_23880; dihydropyrimidine dehydrogenase (NAD+) subunit PreA: preA.
5. (R)-5,6-Dihydrothymine <=> (R)-3-Ureidoisobutyrate. (R)-5,6-Dihydrothymine + H2O <=> (R)-3-Ureidoisobutyrate (R03055, EC 3.5.2.2). Catalysed by dihydropyrimidinase: hydA.
6. (R)-3-Ureidoisobutyrate => (R)-3-Amino-2-methylpropanoate. (R)-3-Ureidoisobutyrate + H2O <=> (R)-3-Amino-2-methylpropanoate + CO2 + Ammonia (R04666, EC 3.5.1.6). Catalysed by beta-ureidopropionase / N-carbamoyl-L-amino-acid hydrolase: LG197_08285, LG197_15705, LG197_23865.

Pyrimidine deoxyribonucleotide biosynthesis, UDP => dTTP (module M00938, complete in this genome)
1. UDP => dUDP. dUDP + Thioredoxin disulfide + H2O <=> Thioredoxin + UDP (R02018, EC 1.17.4.1). Catalysed by ribonucleoside-diphosphate reductase alpha chain: LG197_27375; ribonucleoside-diphosphate reductase beta chain: LG197_27380.
2. dUDP <=> dUTP. ATP + dUDP <=> ADP + dUTP (R02331, EC 2.7.4.6). Catalysed by nucleoside-diphosphate kinase: ndk (LG197_09775).
3. dUTP => dUMP. dUTP + H2O <=> dUMP + Diphosphate (R02100, EC 3.6.1.23). Catalysed by dUTP diphosphatase: dut (LG197_04290).
4. dUMP => dTMP. dUMP + 5,10-Methylenetetrahydrofolate <=> Dihydrofolate + dTMP (R02101, EC 2.1.1.45). Catalysed by thymidylate synthase: LG197_03425.
5. dTMP => dTDP. ATP + dTMP <=> ADP + dTDP (R02094, EC 2.7.4.9). Catalysed by dTMP kinase: tmk (LG197_12710).
6. dTDP <=> dTTP. ATP + dTDP <=> ADP + dTTP (R02093, EC 2.7.4.6). Catalysed by nucleoside-diphosphate kinase: ndk.

Pyrimidine ribonucleotide biosynthesis, UMP => UDP/UTP,CDP/CTP (module M00052, complete in this genome)
1. UMP <=> UDP. ATP + UMP <=> ADP + UDP (R00158, EC 2.7.4.22). Catalysed by uridylate kinase: pyrH (LG197_11080).
2. UDP <=> UTP. ATP + UDP <=> ADP + UTP (R00156, EC 2.7.4.6). Catalysed by nucleoside-diphosphate kinase: ndk.
3. UTP => CTP. ATP + UTP + Ammonia <=> ADP + Orthophosphate + CTP (R00571, EC 6.3.4.2). Catalysed by CTP synthase: LG197_11160. Alternatively: ATP + UTP + L-Glutamine + H2O <=> ADP + Orthophosphate + CTP + L-Glutamate (R00573, EC 6.3.4.2). Catalysed by CTP synthase: LG197_11160.
4. CTP <=> CDP. ATP + CDP <=> ADP + CTP (R00570, EC 2.7.4.6). Catalysed by nucleoside-diphosphate kinase: ndk.

Deoxyribonucleotide biosynthesis, ADP/GDP/CDP/UDP => dATP/dGTP/dCTP/dUTP (module M00053, complete in this genome)
1. ADP => dADP. dADP + Thioredoxin disulfide + H2O <=> Thioredoxin + ADP (R02017, EC 1.17.4.1). Catalysed by ribonucleoside-diphosphate reductase alpha chain: LG197_27375; ribonucleoside-diphosphate reductase beta chain: LG197_27380.
2. dADP => dATP. ATP + dADP <=> ADP + dATP (R01137, EC 2.7.4.6). Catalysed by nucleoside-diphosphate kinase: ndk.
3. New starting compound: GDP => dGDP. dGDP + Thioredoxin disulfide + H2O <=> GDP + Thioredoxin (R02019, EC 1.17.4.1). Catalysed by ribonucleoside-diphosphate reductase alpha chain: LG197_27375; ribonucleoside-diphosphate reductase beta chain: LG197_27380.
4. dGDP => dGTP. ATP + dGDP <=> ADP + dGTP (R01857, EC 2.7.4.6). Catalysed by nucleoside-diphosphate kinase: ndk.
5. New starting compound: CDP => dCDP. dCDP + Thioredoxin disulfide + H2O <=> Thioredoxin + CDP (R02024, EC 1.17.4.1). Catalysed by ribonucleoside-diphosphate reductase alpha chain: LG197_27375; ribonucleoside-diphosphate reductase beta chain: LG197_27380.
6. dCDP <=> dCTP. ATP + dCDP <=> ADP + dCTP (R02326, EC 2.7.4.6). Catalysed by nucleoside-diphosphate kinase: ndk.
7. New starting compound: UDP => dUDP. Reaction R02018 (LG197_27375, LG197_27380), as in step 1 of module M00938.
8. dUDP <=> dUTP. Reaction R02331 (ndk), as in step 2 of module M00938.

De novo pyrimidine biosynthesis, glutamine (+ PRPP) => UMP (module M00051, partly present)
1. L-Glutamine => Carbamoyl phosphate. 2 ATP + L-Glutamine + HCO3- + H2O <=> 2 ADP + Orthophosphate + L-Glutamate + Carbamoyl phosphate (R00575, EC 6.3.5.5). Catalysed by carbamoyl-phosphate synthase large subunit: carB (LG197_01155); carbamoyl-phosphate synthase small subunit: carA (LG197_01160).
2. Carbamoyl phosphate => N-Carbamoyl-L-aspartate. Carbamoyl phosphate + L-Aspartate <=> Orthophosphate + N-Carbamoyl-L-aspartate (R01397, EC 2.1.3.2). Catalysed by aspartate carbamoyltransferase catalytic subunit: LG197_02685.
3. N-Carbamoyl-L-aspartate <=> (S)-Dihydroorotate. (S)-Dihydroorotate + H2O <=> N-Carbamoyl-L-aspartate (R01993, EC 3.5.2.3). Catalysed by dihydroorotase: LG197_02690, pyrC (LG197_27830).
4. (S)-Dihydroorotate <=> Orotate. (S)-Dihydroorotate + Quinone <=> Orotate + Hydroquinone (R01868, EC 1.3.5.2). Catalysed by dihydroorotate dehydrogenase: LG197_13315.
5. Orotate + 5-Phospho-alpha-D-ribose 1-diphosphate <=> Orotidine 5'-phosphate. Orotidine 5'-phosphate + Diphosphate <=> Orotate + 5-Phospho-alpha-D-ribose 1-diphosphate (R01870, EC 2.4.2.10). Catalysed by orotate phosphoribosyltransferase: pyrE (LG197_04305).
6. Orotidine 5'-phosphate => UMP. Orotidine 5'-phosphate <=> UMP + CO2 (R00965, EC 4.1.1.23). Catalysed by orotidine-5'-phosphate decarboxylase: pyrF (LG197_12155).

Further reactions
* 3-Oxopropanoate => 3-Hydroxypropanoate. 3-Hydroxypropanoate + NADP+ <=> 3-Oxopropanoate + NADPH + H+ (R09289, EC 1.1.1.-). Catalysed by 3-hydroxy acid dehydrogenase / malonic semialdehyde reductase: LG197_01995, LG197_07610.
* Uracil => UMP. UMP + Diphosphate <=> Uracil + 5-Phospho-alpha-D-ribose 1-diphosphate (R00966, EC 2.4.2.9). Catalysed by uracil phosphoribosyltransferase: upp (LG197_09175); pyrimidine operon attenuation protein / uracil phosphoribosyltransferase: pyrR (LG197_02680), LG197_17155.
* UMP => Uridine. UMP + H2O <=> Uridine + Orthophosphate (R00963, EC 3.1.3.5). Catalysed by 5'-nucleotidase: LG197_15600; 5'/3'-nucleotidase: surE (LG197_11210).
* UMP => Uracil. UMP + H2O <=> Uracil + D-Ribose 5-phosphate (R12955, EC 3.2.2.10). Catalysed by pyrimidine/purine-5'-nucleotide nucleosidase: ppnN (LG197_21420).
* Uridine <=> Uracil. Uridine + Orthophosphate <=> Uracil + alpha-D-Ribose 1-phosphate (R01876, EC 2.4.2.2). Catalysed by purine/pyrimidine-nucleoside phosphorylase: LG197_24895.
* dUMP => dUDP. ATP + dUMP <=> ADP + dUDP (R02098, EC 2.7.4.9). Catalysed by dTMP kinase: tmk.
* dUMP => Deoxyuridine. dUMP + H2O <=> Deoxyuridine + Orthophosphate (R02102, EC 3.1.3.5). Catalysed by 5'-nucleotidase: LG197_15600; 5'/3'-nucleotidase: surE.
* dTMP => Thymidine. dTMP + H2O <=> Thymidine + Orthophosphate (R01569, EC 3.1.3.5). Catalysed by 5'-nucleotidase: LG197_15600; 5'/3'-nucleotidase: surE.
* dTMP => Thymine. dTMP + H2O <=> Thymine + 2-Deoxy-D-ribose 1-phosphate (R12956, EC 3.2.2.10). Catalysed by pyrimidine/purine-5'-nucleotide nucleosidase: ppnN.
* Thymidine <=> Thymine + 2-Deoxy-D-ribose 1-phosphate. Thymidine + Orthophosphate <=> Thymine + 2-Deoxy-D-ribose 1-phosphate (R01570, EC 2.4.2.2). Catalysed by purine/pyrimidine-nucleoside phosphorylase: LG197_24895.
* dTTP => dTMP. dTTP + H2O <=> dTMP + Diphosphate (R11323, EC 3.6.1.9). Catalysed by nucleoside triphosphate diphosphatase: mazG (LG197_11380).
* UTP => UMP. UTP + H2O <=> UMP + Diphosphate (R00662, EC 3.6.1.9). Catalysed by nucleoside triphosphate diphosphatase: mazG.
* CTP => CMP. CTP + H2O <=> CMP + Diphosphate (R00515, EC 3.6.1.9). Catalysed by nucleoside triphosphate diphosphatase: mazG.
* CMP => Cytosine. CMP + H2O <=> Cytosine + D-Ribose 5-phosphate (R00510, EC 3.2.2.10). Catalysed by pyrimidine/purine-5'-nucleotide nucleosidase: ppnN.
* Cytosine => Uracil. Cytosine + H2O <=> Uracil + Ammonia (R00974, EC 3.5.4.1). Catalysed by cytosine/creatinine deaminase: codA (LG197_01385), codA (LG197_19270).
* Cytosine <=> Cytidine. Cytidine + Orthophosphate <=> Cytosine + alpha-D-Ribose 1-phosphate (R02296, EC 2.4.2.2). Catalysed by purine/pyrimidine-nucleoside phosphorylase: LG197_24895.
* CMP => Cytidine. CMP + H2O <=> Cytidine + Orthophosphate (R00511, EC 3.1.3.5). Catalysed by 5'-nucleotidase: LG197_15600; 5'/3'-nucleotidase: surE.
* CMP <=> CDP. ATP + CMP <=> ADP + CDP (R00512, EC 2.7.4.25). Catalysed by CMP/dCMP kinase: cmk (LG197_11960).
* dCMP => Deoxycytidine. dCMP + H2O <=> Deoxycytidine + Orthophosphate (R01664, EC 3.1.3.5). Catalysed by 5'-nucleotidase: LG197_15600; 5'/3'-nucleotidase: surE.
* dCMP <=> dCDP. ATP + dCMP <=> ADP + dCDP (R01665, EC 2.7.4.25). Catalysed by CMP/dCMP kinase: cmk.
* 2'-Deoxy-5-hydroxymethylcytidine-5'-diphosphate => 2'-Deoxy-5-hydroxymethylcytidine-5'-triphosphate. 2'-Deoxy-5-hydroxymethylcytidine-5'-diphosphate + ATP <=> 2'-Deoxy-5-hydroxymethylcytidine-5'-triphosphate + ADP (R00139, EC 2.7.4.6). Catalysed by nucleoside-diphosphate kinase: ndk.
* dCTP => dUTP. dCTP + H2O <=> dUTP + Ammonia (R02325, EC 3.5.4.13). Catalysed by dCTP deaminase: dcd (LG197_27760).
* 5-Methylcytosine => Thymine. 5-Methylcytosine + H2O <=> Thymine + Ammonia (R01411, EC 3.5.4.1). Catalysed by cytosine/creatinine deaminase: codA.
* 3'-UMP => Uridine. 3'-UMP + H2O <=> Uridine + Orthophosphate (R01877, EC 3.1.3.6). Catalysed by 5'/3'-nucleotidase: surE.
* 3'-CMP => Cytidine. 3'-CMP + H2O <=> Cytidine + Orthophosphate (R02370, EC 3.1.3.6). Catalysed by 5'/3'-nucleotidase: surE.

Modules complete in this genome
* Pyrimidine degradation, uracil => beta-alanine, thymine => 3-aminoisobutanoate (M00046)
* Pyrimidine ribonucleotide biosynthesis, UMP => UDP/UTP,CDP/CTP (M00052)
* Deoxyribonucleotide biosynthesis, ADP/GDP/CDP/UDP => dATP/dGTP/dCTP/dUTP (M00053)
* Pyrimidine deoxyribonucleotide biosynthesis, UDP => dTTP (M00938)
